DUMP biosynthesis in Streptomyces angustmyceticus

Class: Pyrimidine metabolism. Proteins placed by automatic annotation (unreviewed entries).

Sub-pathway: dUMP from dCTP
Step 1 of 1: dCTP deaminase (dUMP-forming) (EC 3.5.4.30). Genes: dcd (San01_42770, A0A5J4LJT3)
  dCTP + 2 H2O = dUMP + NH4(+) + diphosphate [RHEA:19205]

Sub-pathway: dUMP from dCTP (dUTP route)
Step 2 of 2: dUTP diphosphatase (EC 3.6.1.23). Genes: dut (San01_59950, A0A5J4LH56)
  dUTP + H2O = dUMP + diphosphate + H(+) [RHEA:10248]
